Polyamine metabolism > putrescine biosynthesis > plastidial/nuclear pathway > N-carbamoylputrescine amidohydrolase
Triticum aestivum, MapMan bin assignment (PLAZA 5.0)

Identifier: 8.1.1.3
Parent bin: Polyamine metabolism > putrescine biosynthesis > plastidial/nuclear pathway

Genes assigned to this bin (2):
- LOC123110170 (N-carbamoylputrescine amidase)
- LOC123102061 (N-carbamoylputrescine amidase)
